MapMan bin: Protein biosynthesis > ribosome biogenesis > ribosome assembly > ribosomal protein arginine N-methyltransferase (PRMT3)
Species: Cucumis sativus L.
Database: MapMan bin assignment (PLAZA 5.0)
Identifier: 17.1.4.1
Parent bin: Protein biosynthesis > ribosome biogenesis > ribosome assembly

Genes assigned to this bin (1):
- CsaV3_5G036920
